Pathway: Biosynthesis of unsaturated fatty acids - Mauremys reevesii (Reeves's turtle)
KEGG pathway mrv01040
Organism: Mauremys reevesii (Reeves's turtle) (Eukaryotes > Animals > Reptiles > Testudines)
The steps and any description are KEGG's general ones. This genome's genes are matched to them by orthology.
Class: Metabolism > Lipid metabolism

## beta-Oxidation, peroxisome, VLCFA (module M00861, complete in this genome)
1) (6Z,9Z,12Z,15Z,18Z,21Z)-Tetracosahexaenoyl-CoA => (2E,6Z,9Z,12Z,15Z,18Z,21Z)-Tetracosaheptaenoyl-CoA. (6Z,9Z,12Z,15Z,18Z,21Z)-Tetracosahexaenoyl-CoA + Oxygen <=> (2E,6Z,9Z,12Z,15Z,18Z,21Z)-Tetracosaheptaenoyl-CoA + Hydrogen peroxide (R07934, EC 1.3.3.6). Catalysed by acyl-CoA oxidase: ACOX1 (120383297), ACOX3 (120406006).
2) (2E,6Z,9Z,12Z,15Z,18Z,21Z)-Tetracosaheptaenoyl-CoA => (3R,6Z,9Z,12Z,15Z,18Z,21Z)-3-Hydroxytetracosahexaenoyl-CoA. (3R,6Z,9Z,12Z,15Z,18Z,21Z)-3-Hydroxytetracosahexaenoyl-CoA <=> (2E,6Z,9Z,12Z,15Z,18Z,21Z)-Tetracosaheptaenoyl-CoA + H2O (R07935, EC 4.2.1.119). Catalysed by (3R)-3-hydroxyacyl-CoA dehydrogenase / 3a,7a,12a-trihydroxy-5b-cholest-24-enoyl-CoA hydratase / enoyl-CoA hydratase 2: HSD17B4 (120408024).
3) (3R,6Z,9Z,12Z,15Z,18Z,21Z)-3-Hydroxytetracosahexaenoyl-CoA => (6Z,9Z,12Z,15Z,18Z,21Z)-3-Oxotetracosahexaenoyl-CoA. (3R,6Z,9Z,12Z,15Z,18Z,21Z)-3-Hydroxytetracosahexaenoyl-CoA + NAD+ <=> (6Z,9Z,12Z,15Z,18Z,21Z)-3-Oxotetracosahexaenoyl-CoA + NADH + H+ (R07936, EC 1.1.1.-). Catalysed by (3R)-3-hydroxyacyl-CoA dehydrogenase / 3a,7a,12a-trihydroxy-5b-cholest-24-enoyl-CoA hydratase / enoyl-CoA hydratase 2: HSD17B4.
4) (6Z,9Z,12Z,15Z,18Z,21Z)-3-Oxotetracosahexaenoyl-CoA => (4Z,7Z,10Z,13Z,16Z,19Z)-Docosahexaenoyl-CoA. (4Z,7Z,10Z,13Z,16Z,19Z)-Docosahexaenoyl-CoA + Acetyl-CoA <=> CoA + (6Z,9Z,12Z,15Z,18Z,21Z)-3-Oxotetracosahexaenoyl-CoA (R07937, EC 2.3.1.16, 2.3.1.176). Catalysed by acetyl-CoA acyltransferase 1: ACAA1 (120398793); sterol carrier protein 2: SCP2 (120369926).
5) New starting compound: (6Z,9Z,12Z,15Z,18Z)-Tetracosapentaenoyl-CoA => (2E,6Z,9Z,12Z,15Z,18Z)-Tetracosahexaenoyl-CoA. (6Z,9Z,12Z,15Z,18Z)-Tetracosapentaenoyl-CoA + Oxygen <=> (2E,6Z,9Z,12Z,15Z,18Z)-Tetracosahexaenoyl-CoA + Hydrogen peroxide (R07950, EC 1.3.3.6). Catalysed by acyl-CoA oxidase: ACOX1, ACOX3.
6) (2E,6Z,9Z,12Z,15Z,18Z)-Tetracosahexaenoyl-CoA => (3R,6Z,9Z,12Z,15Z,18Z)-3-Hydroxytetracosapentaenoyl-CoA. (3R,6Z,9Z,12Z,15Z,18Z)-3-Hydroxytetracosapentaenoyl-CoA <=> (2E,6Z,9Z,12Z,15Z,18Z)-Tetracosahexaenoyl-CoA + H2O (R07951, EC 4.2.1.119). Catalysed by (3R)-3-hydroxyacyl-CoA dehydrogenase / 3a,7a,12a-trihydroxy-5b-cholest-24-enoyl-CoA hydratase / enoyl-CoA hydratase 2: HSD17B4.
7) (3R,6Z,9Z,12Z,15Z,18Z)-3-Hydroxytetracosapentaenoyl-CoA => (6Z,9Z,12Z,15Z,18Z)-3-Oxotetracosapentaenoyl-CoA. (3R,6Z,9Z,12Z,15Z,18Z)-3-Hydroxytetracosapentaenoyl-CoA + NAD+ <=> (6Z,9Z,12Z,15Z,18Z)-3-Oxotetracosapentaenoyl-CoA + NADH + H+ (R07952, EC 1.1.1.-). Catalysed by (3R)-3-hydroxyacyl-CoA dehydrogenase / 3a,7a,12a-trihydroxy-5b-cholest-24-enoyl-CoA hydratase / enoyl-CoA hydratase 2: HSD17B4.
8) (6Z,9Z,12Z,15Z,18Z)-3-Oxotetracosapentaenoyl-CoA => (4Z,7Z,10Z,13Z,16Z)-Docosapentaenoyl-CoA. (4Z,7Z,10Z,13Z,16Z)-Docosapentaenoyl-CoA + Acetyl-CoA <=> CoA + (6Z,9Z,12Z,15Z,18Z)-3-Oxotetracosapentaenoyl-CoA (R07953, EC 2.3.1.16, 2.3.1.176). Catalysed by acetyl-CoA acyltransferase 1: ACAA1; sterol carrier protein 2: SCP2.

## Further reactions
(4Z,7Z,10Z,13Z,16Z,19Z)-Docosahexaenoyl-CoA => (4Z,7Z,10Z,13Z,16Z,19Z)-Docosahexaenoic acid. (4Z,7Z,10Z,13Z,16Z,19Z)-Docosahexaenoyl-CoA + H2O <=> CoA + (4Z,7Z,10Z,13Z,16Z,19Z)-Docosahexaenoic acid (R08180, EC 3.1.2.2). Catalysed by acyl-coenzyme A thioesterase 1/2/4: 120404304, 120404305.
Palmitoyl-CoA => Hexadecanoic acid. Palmitoyl-CoA + H2O <=> CoA + Hexadecanoic acid (R01274, EC 3.1.2.2). Catalysed by acyl-coenzyme A thioesterase 1/2/4: 120404304, 120404305; acyl-coenzyme A thioesterase 7: ACOT7 (120387821).
Palmitoyl-CoA => 3-Oxostearoyl-CoA + CO2 + CoA. Malonyl-CoA + Palmitoyl-CoA <=> 3-Oxostearoyl-CoA + CoA + CO2 (R07758, EC 2.3.1.199). Catalysed by elongation of very long chain fatty acids protein 6: ELOVL6 (120407037), ELOVL3 (120369238).
3-Oxostearoyl-CoA + NADPH + H+ => NADP+ + 3-Hydroxyoctadecanoyl-CoA. 3-Oxostearoyl-CoA + NADPH + H+ <=> 3-Hydroxyoctadecanoyl-CoA + NADP+ (R07759, EC 1.1.1.330). Catalysed by 17beta-estradiol 17-dehydrogenase / very-long-chain 3-oxoacyl-CoA reductase: HSD17B12 (120404380), 120388126.
3-Hydroxyoctadecanoyl-CoA => (2E)-Octadecenoyl-CoA. 3-Hydroxyoctadecanoyl-CoA <=> (2E)-Octadecenoyl-CoA + H2O (R07760, EC 4.2.1.134). Catalysed by very-long-chain (3R)-3-hydroxyacyl-CoA dehydratase: HACD3 (120373723), HACD2 (120374712), HACD1 (120397933), HACD4 (120408183).
NADPH + H+ + (2E)-Octadecenoyl-CoA => Stearoyl-CoA. (2E)-Octadecenoyl-CoA + NADPH + H+ <=> Stearoyl-CoA + NADP+ (R07761, EC 1.3.1.93). Catalysed by very-long-chain enoyl-CoA reductase: 120370281, TECR (120391408).
Stearoyl-CoA => Oleoyl-CoA. Stearoyl-CoA + 2 Ferrocytochrome b5 + Oxygen + 2 H+ <=> Oleoyl-CoA + 2 Ferricytochrome b5 + 2 H2O (R02222, EC 1.14.19.1). Catalysed by stearoyl-CoA desaturase (Delta-9 desaturase): SCD5 (120407079), SCD (120368833), LOC120409280 (120409280).
Oleoyl-CoA => (9Z)-Octadecenoic acid. Oleoyl-CoA + H2O <=> CoA + (9Z)-Octadecenoic acid (R08176, EC 3.1.2.2). Catalysed by acyl-coenzyme A thioesterase 1/2/4: 120404304, 120404305; acyl-coenzyme A thioesterase 7: ACOT7.
Linoleoyl-CoA => gamma-Linolenoyl-CoA. Linoleoyl-CoA + 2 Ferrocytochrome b5 + Oxygen + 2 H+ <=> gamma-Linolenoyl-CoA + 2 Ferricytochrome b5 + 2 H2O (R03814, EC 1.14.19.3). Catalysed by acyl-CoA 6-desaturase (Delta-6 desaturase): 120403580.
gamma-Linolenoyl-CoA => (6Z,9Z,12Z)-Octadecatrienoic acid. gamma-Linolenoyl-CoA + H2O <=> CoA + (6Z,9Z,12Z)-Octadecatrienoic acid (R08181, EC 3.1.2.2). Catalysed by acyl-coenzyme A thioesterase 1/2/4: 120404304, 120404305; acyl-coenzyme A thioesterase 7: ACOT7.
Linoleoyl-CoA => Linoleate. Linoleoyl-CoA + H2O <=> CoA + Linoleate (R08177, EC 3.1.2.2). Catalysed by acyl-coenzyme A thioesterase 1/2/4: 120404304, 120404305; acyl-coenzyme A thioesterase 7: ACOT7.
(9Z,12Z,15Z)-Octadecatrienoyl-CoA => (6Z,9Z,12Z,15Z)-Octadecatetraenoyl-CoA. (9Z,12Z,15Z)-Octadecatrienoyl-CoA + 2 Ferrocytochrome b5 + Oxygen + 2 H+ <=> (6Z,9Z,12Z,15Z)-Octadecatetraenoyl-CoA + 2 Ferricytochrome b5 + 2 H2O (R07933, EC 1.14.19.3). Catalysed by acyl-CoA 6-desaturase (Delta-6 desaturase): 120403580.
(9Z,12Z,15Z)-Octadecatrienoyl-CoA => (9Z,12Z,15Z)-Octadecatrienoic acid. (9Z,12Z,15Z)-Octadecatrienoyl-CoA + H2O <=> CoA + (9Z,12Z,15Z)-Octadecatrienoic acid (R08178, EC 3.1.2.2). Catalysed by acyl-coenzyme A thioesterase 1/2/4: 120404304, 120404305; acyl-coenzyme A thioesterase 7: ACOT7.
Oleoyl-CoA => (6Z,9Z)-Octadecadienoyl-CoA. Oleoyl-CoA + 2 Ferrocytochrome b5 + Oxygen + 2 H+ <=> (6Z,9Z)-Octadecadienoyl-CoA + 2 Ferricytochrome b5 + 2 H2O (R12167, EC 1.14.19.3). Catalysed by acyl-CoA 6-desaturase (Delta-6 desaturase): 120403580.
Stearoyl-CoA => Octadecanoic acid. Stearoyl-CoA + H2O <=> CoA + Octadecanoic acid (R08174, EC 3.1.2.2). Catalysed by acyl-coenzyme A thioesterase 1/2/4: 120404304, 120404305; acyl-coenzyme A thioesterase 7: ACOT7.
Eicosanoyl-CoA => Icosanoic acid. Eicosanoyl-CoA + H2O <=> CoA + Icosanoic acid (R08175, EC 3.1.2.2). Catalysed by acyl-coenzyme A thioesterase 1/2/4: 120404304, 120404305.
(9Z,12Z,15Z,18Z,21Z)-Tetracosapentaenoyl-CoA => (6Z,9Z,12Z,15Z,18Z,21Z)-Tetracosahexaenoyl-CoA. (9Z,12Z,15Z,18Z,21Z)-Tetracosapentaenoyl-CoA + 2 Ferrocytochrome b5 + Oxygen + 2 H+ <=> (6Z,9Z,12Z,15Z,18Z,21Z)-Tetracosahexaenoyl-CoA + 2 Ferricytochrome b5 + 2 H2O (R11110, EC 1.14.19.3). Catalysed by acyl-CoA 6-desaturase (Delta-6 desaturase): 120403580.
(9Z,12Z,15Z,18Z)-Tetracosatetraenoyl-CoA => (6Z,9Z,12Z,15Z,18Z)-Tetracosapentaenoyl-CoA. (9Z,12Z,15Z,18Z)-Tetracosatetraenoyl-CoA + 2 Ferrocytochrome b5 + Oxygen + 2 H+ <=> (6Z,9Z,12Z,15Z,18Z)-Tetracosapentaenoyl-CoA + 2 Ferricytochrome b5 + 2 H2O (R11111, EC 1.14.19.3). Catalysed by acyl-CoA 6-desaturase (Delta-6 desaturase): 120403580.
Icosenoyl-CoA => (8Z,11Z)-Icosadienoyl-CoA. Icosenoyl-CoA + 2 Ferrocytochrome b5 + Oxygen + 2 H+ <=> (8Z,11Z)-Icosadienoyl-CoA + 2 Ferricytochrome b5 + 2 H2O (R12168, EC 1.14.19.3). Catalysed by acyl-CoA 6-desaturase (Delta-6 desaturase): 120403580.
(8Z,11Z)-Icosadienoyl-CoA => (5Z,8Z,11Z)-Icosatrienoyl-CoA. (8Z,11Z)-Icosadienoyl-CoA + 2 Ferrocytochrome b5 + Oxygen + 2 H+ <=> (5Z,8Z,11Z)-Icosatrienoyl-CoA + 2 Ferricytochrome b5 + 2 H2O (R12169, EC 1.14.19.44). Catalysed by acyl-CoA (8-3)-desaturase (Delta-5 desaturase): 120403578, 120403579, 120403581, 120403991.
(11Z,14Z,17Z)-Icosatrienoyl-CoA => (8Z,11Z,14Z,17Z)-Icosatetraenoyl-CoA. (11Z,14Z,17Z)-Icosatrienoyl-CoA + 2 Ferrocytochrome b5 + Oxygen + 2 H+ <=> (8Z,11Z,14Z,17Z)-Icosatetraenoyl-CoA + 2 Ferricytochrome b5 + 2 H2O (R12170, EC 1.14.19.3). Catalysed by acyl-CoA 6-desaturase (Delta-6 desaturase): 120403580.
(8Z,11Z,14Z,17Z)-Icosatetraenoyl-CoA => (5Z,8Z,11Z,14Z,17Z)-Icosapentaenoyl-CoA. (8Z,11Z,14Z,17Z)-Icosatetraenoyl-CoA + 2 Ferrocytochrome b5 + Oxygen + 2 H+ <=> (5Z,8Z,11Z,14Z,17Z)-Icosapentaenoyl-CoA + 2 Ferricytochrome b5 + 2 H2O (R11060, EC 1.14.19.44). Catalysed by acyl-CoA (8-3)-desaturase (Delta-5 desaturase): 120403578, 120403579, 120403581, 120403991.
(5Z,8Z,11Z,14Z,17Z)-Icosapentaenoyl-CoA => (5Z,8Z,11Z,14Z,17Z)-Icosapentaenoic acid. (5Z,8Z,11Z,14Z,17Z)-Icosapentaenoyl-CoA + H2O <=> CoA + (5Z,8Z,11Z,14Z,17Z)-Icosapentaenoic acid (R08179, EC 3.1.2.2). Catalysed by acyl-coenzyme A thioesterase 1/2/4: 120404304, 120404305.
(11Z,14Z)-Icosadienoyl-CoA => 8,11,14-Eicosatrienoyl-CoA. (11Z,14Z)-Icosadienoyl-CoA + 2 Ferrocytochrome b5 + Oxygen + 2 H+ <=> 8,11,14-Eicosatrienoyl-CoA + 2 Ferricytochrome b5 + 2 H2O (R12171, EC 1.14.19.3). Catalysed by acyl-CoA 6-desaturase (Delta-6 desaturase): 120403580.
8,11,14-Eicosatrienoyl-CoA => Dihomo-gamma-linolenate. 8,11,14-Eicosatrienoyl-CoA + H2O <=> CoA + Dihomo-gamma-linolenate (R08182, EC 3.1.2.2). Catalysed by acyl-coenzyme A thioesterase 1/2/4: 120404304, 120404305.
8,11,14-Eicosatrienoyl-CoA => Arachidonyl-CoA. 8,11,14-Eicosatrienoyl-CoA + 2 Ferrocytochrome b5 + Oxygen + 2 H+ <=> Arachidonyl-CoA + 2 Ferricytochrome b5 + 2 H2O (R11059, EC 1.14.19.44). Catalysed by acyl-CoA (8-3)-desaturase (Delta-5 desaturase): 120403578, 120403579, 120403581, 120403991.
Arachidonyl-CoA => Arachidonate. Arachidonyl-CoA + H2O <=> CoA + Arachidonate (R08183, EC 3.1.2.2). Catalysed by acyl-coenzyme A thioesterase 1/2/4: 120404304, 120404305.
Palmitoyl-CoA => Sapienoyl-CoA. Palmitoyl-CoA + 2 Ferrocytochrome b5 + Oxygen + 2 H+ <=> Sapienoyl-CoA + 2 Ferricytochrome b5 + 2 H2O (R12172, EC 1.14.19.3). Catalysed by acyl-CoA 6-desaturase (Delta-6 desaturase): 120403580.
Palmitoyl-CoA => Palmitoleoyl-CoA. Palmitoyl-CoA + 2 Ferrocytochrome b5 + Oxygen + 2 H+ <=> Palmitoleoyl-CoA + 2 Ferricytochrome b5 + 2 H2O (R12173, EC 1.14.19.1). Catalysed by stearoyl-CoA desaturase (Delta-9 desaturase): SCD5, SCD, LOC120409280.

## Other genes on the map
ELOVL1 (120370894): elongation of very long chain fatty acids protein 1 [K10247; EC 2.3.1.199]
ELOVL2 (120398889): elongation of very long chain fatty acids protein 2 [K10205; EC 2.3.1.199]
ELOVL4 (120401491): elongation of very long chain fatty acids protein 4 isoform X1 [K10249; EC 2.3.1.199]
120387927: elongation of very long chain fatty acids protein 4-like isoform X1 [K10249; EC 2.3.1.199]
ELOVL5 (120400629): elongation of very long chain fatty acids protein 5 [K10244; EC 2.3.1.199]
ELOVL7 (120408079): elongation of very long chain fatty acids protein 7 isoform X1 [K10250; EC 2.3.1.199]
120403019: acyl-coenzyme A amino acid N-acyltransferase 2-like [K00659; EC 2.3.1.65, 3.1.2.27, 3.1.2.2]
BAAT (120407254): bile acid-CoA:amino acid N-acyltransferase [K00659; EC 2.3.1.65, 3.1.2.27, 3.1.2.2]
120407813: acyl-coenzyme A amino acid N-acyltransferase 1-like [K00659; EC 2.3.1.65, 3.1.2.27, 3.1.2.2]

## Compounds on the reference map, across all species
Palmitoyl-CoA; Arachidonate; Hexadecanoic acid; Stearoyl-CoA; Oleoyl-CoA; (9Z)-Octadecenoic acid; Oleoyl-[acyl-carrier protein]; Octadecanoic acid; Linoleate; Eicosanoyl-CoA; Linoleoyl-CoA; Arachidonyl-CoA; gamma-Linolenoyl-CoA; Dihomo-gamma-linolenate; 8,11,14-Eicosatrienoyl-CoA; Octadecanoyl-[acyl-carrier protein]; Hexadecanoyl-[acp]; Icosanoic acid; (6Z,9Z,12Z)-Octadecatrienoic acid; (9Z,12Z,15Z)-Octadecatrienoic acid; (5Z,8Z,11Z,14Z,17Z)-Icosapentaenoic acid; (4Z,7Z,10Z,13Z,16Z,19Z)-Docosahexaenoic acid; Docosanoic acid; Erucic acid; Tetracosanoic acid; (15Z)-Tetracosenoic acid; Linoleoyl-[acyl-carrier protein]; alpha-Linolenoyl-ACP; (9Z,12Z,15Z)-Octadecatrienoyl-CoA; (6Z,9Z,12Z,15Z)-Octadecatetraenoyl-CoA; (8Z,11Z,14Z,17Z)-Icosatetraenoyl-CoA; (5Z,8Z,11Z,14Z,17Z)-Icosapentaenoyl-CoA; (7Z,10Z,13Z,16Z,19Z)-Docosapentaenoyl-CoA; (9Z,12Z,15Z,18Z,21Z)-Tetracosapentaenoyl-CoA; (6Z,9Z,12Z,15Z,18Z,21Z)-Tetracosahexaenoyl-CoA; (4Z,7Z,10Z,13Z,16Z,19Z)-Docosahexaenoyl-CoA; (7Z,10Z,13Z,16Z)-Docosatetraenoyl-CoA; (9Z,12Z,15Z,18Z)-Tetracosatetraenoyl-CoA; (6Z,9Z,12Z,15Z,18Z)-Tetracosapentaenoyl-CoA; (4Z,7Z,10Z,13Z,16Z)-Docosapentaenoyl-CoA; (11Z,14Z,17Z)-Icosatrienoyl-CoA; (11Z,14Z)-Icosadienoyl-CoA; (7Z,10Z,13Z,16Z,19Z)-Docosapentaenoic acid; Icosatrienoic acid; Icosadienoic acid; Icosenoic acid; Adrenic acid; Docosanoyl-CoA; Tetracosanoyl-CoA; Icosenoyl-CoA; Docosenoyl-CoA; Tetracosenoyl-CoA; (13Z,16Z)-Docosadienoic acid; (13Z,16Z)-Docosadienoyl-CoA; Ximenoyl-CoA; Palmitoleoyl-CoA; Cerotoyl-CoA; Montanoyl-CoA; (6Z,9Z)-Octadecadienoyl-CoA; (8Z,11Z)-Icosadienoyl-CoA; (5Z,8Z,11Z)-Icosatrienoyl-CoA; (7Z,10Z,13Z)-Docosatrienoyl-CoA; Sapienoyl-CoA; cis-Vaccenoyl-CoA; Paullinoyl-CoA; (11Z,14Z,17Z,20Z,23Z)-Hexacosapentaenoyl-CoA; (13Z,16Z,19Z,22Z,25Z)-Octacosapentaenoyl-CoA; (8Z,11Z,14Z,17Z,20Z,23Z)-Hexacosahexaenoyl-CoA; (10Z,13Z,16Z,19Z,22Z,25Z)-Octacosahexaenoyl-CoA; (11Z,14Z,17Z,20Z)-Hexacosatetraenoyl-CoA; (13Z,16Z,19Z,22Z)-Octacosatetraenoyl-CoA; (8Z,11Z,14Z,17Z,20Z)-Hexacosapentaenoyl-CoA; (10Z,13Z,16Z,19Z,22Z)-Octacosapentaenoyl-CoA; (6Z,9Z)-Hexadecadienoyl-CoA

## Modules complete in this genome
Fatty acid elongation in endoplasmic reticulum (M00415)
beta-Oxidation, peroxisome, VLCFA (M00861)
